Organism: Oryza alta
Source: MapMan bin assignment (PLAZA 5.0)

Genes assigned to this bin (19):
GWHGAZTO010494, GWHGAZTO013739, GWHGAZTO018832, GWHGAZTO029449, GWHGAZTO039615, GWHGAZTO048545, GWHGAZTO048546, GWHGAZTO048917, GWHGAZTO051720, GWHGAZTO062682, GWHGAZTO065661, GWHGAZTO070456, GWHGAZTO079129, GWHGAZTO088336, GWHGAZTO095126, GWHGAZTO095127, GWHGAZTO095539, GWHGAZTO095542, GWHGAZTO098130

MapMan bin: Photosynthesis > carbon dioxide-bicarbonate interconversion > alpha-type carbonic anhydrase
Identifier: 1.5.1
Parent bin: Photosynthesis > carbon dioxide-bicarbonate interconversion
